A KEGG organism pathway
Organism: Cyclopterus lumpus (lumpfish) (Eukaryotes > Animals > Fishes > other Teleostei)
Derived from the reference map by orthology, which does not show that the pathway is active here.

## Interactions and regulation (reference wiring, genes placed by orthology)
* Key: -> activation, -| inhibition, => induced expression, =| repressed expression, --- binding, -+- dissociation, ..> indirect effect, -/- lost interaction, ... state change.
* pan2 --- pan3
* pabpc4 group (pabpc4, 117728178 [PABPC], 117734006 [PABPC], 117738658 [PABPC]) --- btg1 group (btg1, btg3, btg4, tob1b, 117735501 [TOB], 117735574 [TOB], si:dkey-79d12.5)
* pabpc4 group -> pan3 (binding/association)
* pabpc4 group -> cnot7/cnot8

## Genes
* pfkmb (117730758): phosphofructokinase, muscle b [K00850; EC 2.7.1.11]
* pfkma (117733350): phosphofructokinase, muscle a [K00850; EC 2.7.1.11]
* 117745993: ATP-dependent 6-phosphofructokinase, platelet type-like isoform X1 [K00850; EC 2.7.1.11]
* pfkpa (117749316): ATP-dependent 6-phosphofructokinase, platelet type isoform X1 [K00850; EC 2.7.1.11]
* pfkla (117750320): ATP-dependent 6-phosphofructokinase, liver type [K00850; EC 2.7.1.11]
* 117744380: polyribonucleotide nucleotidyltransferase 1, mitochondrial [K00962; EC 2.7.7.8]
* parn (117745507): poly(A)-specific ribonuclease PARN [K01148; EC 3.1.13.4]
* eno1b (117730334): LOW QUALITY PROTEIN: enolase 1b, (alpha) [K01689; EC 4.2.1.11]
* eno1a (117733244): enolase 1a, (alpha) [K01689; EC 4.2.1.11]
* eno2 (117738764): gamma-enolase isoform X1 [K01689; EC 4.2.1.11]
* 117745472: gamma-enolase-like isoform X1 [K01689; EC 4.2.1.11]
* eno3 (117747684): beta-enolase isoform X1 [K01689; EC 4.2.1.11]
* tent4b (117728680): terminal nucleotidyltransferase 4B [K03514; EC 2.7.7.19]
* tent4a (117739435): terminal nucleotidyltransferase 4A isoform X1 [K03514; EC 2.7.7.19]
* 117745863: terminal nucleotidyltransferase 4A-like [K03514; EC 2.7.7.19]
* exosc9 (117727399): exosome complex component RRP45 isoform X1 [K03678]
* exosc2 (117740362): exosome complex component RRP4 [K03679]
* exosc3 (117737613): exosome complex component RRP40 [K03681]
* hspa9 (117737192): stress-70 protein, mitochondrial isoform X1 [K04043]
* hspd1 (117750397): LOW QUALITY PROTEIN: 60 kDa heat shock protein, mitochondrial [K04077; EC 5.6.1.7]
* exosc1 (117738742): exosome complex component CSL4 [K07573]
* cnot4a (117732228): CCR4-NOT transcription complex subunit 4 isoform X1 [K10643; EC 2.3.2.27]
* exosc4 (117746481): exosome complex component RRP41 [K11600]
* pan2 (117734218): PAN2-PAN3 deadenylation complex catalytic subunit PAN2 isoform X1 [K12571; EC 3.1.13.4]
* pan3 (117749692): PAN2-PAN3 deadenylation complex subunit PAN3 isoform X1 [K12572]
* cnot3a (117745226): CCR4-NOT transcription complex subunit 3a isoform X1 [K12580]
* cnot7 (117737774): CCR4-NOT transcription complex subunit 7 [K12581]
* cnot8 (117742444): CCR4-NOT transcription complex subunit 8 [K12581]
* dcps (117737371): m7GpppX diphosphatase [K12584; EC 3.6.1.59]
* dis3 (117743687): exosome complex exonuclease RRP44 [K12585; EC 3.1.13.-]
* exosc8 (117742396): exosome complex component RRP43 [K12586]
* exosc6 (117732149): exosome complex component MTR3 [K12587]
* exosc7 (117739019): exosome complex component RRP42 [K12589]
* exosc5 (117741948): exosome complex component RRP46 isoform X1 [K12590]
* exosc10 (117733425): exosome component 10 [K12591; EC 3.1.13.-]
* c1d (117743799): nuclear nucleic acid-binding protein C1D [K12592]
* mphosph6 (117732200): M-phase phosphoprotein 6 [K12593]
* zcchc7 (117731237): zinc finger CCHC domain-containing protein 7 [K12597]
* 117737379: zinc finger CCHC domain-containing protein 7-like isoform X1 [K12597]
* mtrex (117740157): LOW QUALITY PROTEIN: exosome RNA helicase MTR4 [K12598; EC 5.6.2.6]
* skic2 (117738931): helicase SKI2W [K12599; EC 5.6.2.6]
* skic3 (117735942): tetratricopeptide repeat protein 37 isoform X1 [K12600]
* skic8 (117732887): WD repeat-containing protein 61 [K12602]
* cnot6l (117736176): LOW QUALITY PROTEIN: CCR4-NOT transcription complex subunit 6-like [K12603; EC 3.1.13.4]
* cnot6a (117737185): CCR4-NOT transcription complex subunit 6a isoform X1 [K12603; EC 3.1.13.4]
* cnot1 (117732139): CCR4-NOT transcription complex subunit 1 isoform X1 [K12604]
* 117726358: CCR4-NOT transcription complex subunit 2-like [K12605]
* cnot2 (117731951): CCR4-NOT transcription complex subunit 2 isoform X1 [K12605]
* cnot9 (117750158): CCR4-NOT transcription complex subunit 9 [K12606]
* cnot10 (117728271): CCR4-NOT transcription complex subunit 10 isoform X1 [K12607]
* dcp1a (117733403): mRNA-decapping enzyme 1A isoform X1 [K12610; EC 3.-.-.-]
* dcp1b (117726174): mRNA-decapping enzyme 1B [K12611; EC 3.-.-.-]
* dcp2 (117740347): m7GpppN-mRNA hydrolase isoform X1 [K12613; EC 3.6.1.62]
* 117738713: probable ATP-dependent RNA helicase ddx6 [K12614; EC 5.6.2.7]
* ddx6 (117742006): probable ATP-dependent RNA helicase DDX6 [K12614; EC 5.6.2.7]
* ddx61 (117745109): probable ATP-dependent RNA helicase ddx6 isoform X1 [K12614; EC 5.6.2.7]
* 117727835: enhancer of mRNA-decapping protein 3-like [K12615]
* edc3 (117731891): enhancer of mRNA-decapping protein 3 [K12615]
* edc4 (117732115): enhancer of mRNA-decapping protein 4 [K12616]
* patl1 (117730499): LOW QUALITY PROTEIN: protein PAT1 homolog 1 [K12617]
* xrn1 (117746240): 5'-3' exoribonuclease 1 isoform X1 [K12618; EC 3.1.13.-]
* xrn2 (117727830): 5'-3' exoribonuclease 2 [K12619; EC 3.1.13.-]
* lsm1 (117735989): U6 snRNA-associated Sm-like protein LSm1 [K12620]
* lsm2 (117729262): smx5 [K12621]
* lsm3 (117730447): U6 snRNA-associated Sm-like protein LSm3 [K12622]
* lsm4 (117729470): U6 snRNA-associated Sm-like protein LSm4 isoform X1 [K12623]
* lsm5 (117749543): U6 snRNA-associated Sm-like protein LSm5 [K12624]
* lsm6 (117739197): U6 snRNA-associated Sm-like protein LSm6 [K12625]
* lsm7 (117730119): U6 snRNA-associated Sm-like protein LSm7 [K12626]
* lsm8 (117726115): LSM8 homolog, U6 small nuclear RNA associated [K12627]
* 117728178: polyadenylate-binding protein 1A [K13126]
* 117734006: embryonic polyadenylate-binding protein A-like [K13126]
* 117738658: polyadenylate-binding protein 1A-like isoform X1 [K13126]
* pabpc4 (117751414): LOW QUALITY PROTEIN: polyadenylate-binding protein 4 [K13126]
* dhx36 (117741206): LOW QUALITY PROTEIN: ATP-dependent DNA/RNA helicase DHX36 [K14442; EC 5.6.2.6]
* btg1 (117726399): protein BTG1 [K14443]
* 117735501: protein Tob1-like [K14443]
* 117735574: protein Tob2 [K14443]
* btg3 (117742622): protein BTG3 [K14443]
* btg4 (117742941): protein BTG4 [K14443]
* si:dkey-79d12.5 (117745216): maternal B9.15 protein [K14443]
* tob1b (117749050): protein Tob1b [K14443]
* zgc:103759 (117733683): U8 snoRNA-decapping enzyme [K16855; EC 3.6.1.62, 3.6.1.64]
* dis3l (117728815): DIS3-like exonuclease 1 [K18681; EC 3.1.13.-]

Name of this pathway: RNA degradation - Cyclopterus lumpus (lumpfish)
KEGG pathway clum03018
Class: Genetic Information Processing > Folding, sorting and degradation

The correct processing, quality control and turnover of cellular RNA molecules are critical to many aspects in the expression of genetic information. In eukaryotes, two major pathways of mRNA decay exist and both pathways are initiated by poly(A) shortening of the mRNA. In the 5' to 3' pathway, this is followed by decapping which then permits the 5' to 3' exonucleolytic degradation of transcripts. In the 3' to 5' pathway, the exosome, a large multisubunit complex, plays a key role. The exosome exists in archaeal cells, too. In bacteria, endoribonuclease E, a key enzyme involved in RNA decay and processing, organizes a protein complex called degradosome. RNase E or R interacts with the phosphate-dependent exoribonuclease polynucleotide phosphorylase, DEAD-box helicases, and additional factors in the RNA-degrading complex.
